One subsystem of AGORA2 Lactobacillus plantarum ZJ316, a genome-scale metabolic model of Lactobacillus plantarum ZJ316, version 2.01: 3 reactions and 1 gene.
Reactions are grouped by the subsystem they have in other AGORA2 strains.

1. Chloramphenicol Microbiota nitroreduction
   Chloramphenicol + H+ + NADPH <=> H2O + NADP+ + Nitrosochloramphenicol  (cytoplasm)
   Genes: 1284663.3.276.peg

2. Clonazepam Microbiota nitroreduction
   Clonazepam + 3 H+ + 3 NADPH <=> 7-Aminoclonazepam + 2 H2O + 3 NADP+  (cytoplasm)
   Genes: 1284663.3.276.peg

3. Nitrazepam Microbiota nitroreduction
   3 H+ + 3 NADPH + Nitrazepam, Benzalin, Neozepam <=> 7-Amino Nitrozepam + 2 H2O + 3 NADP+  (cytoplasm)
   Genes: 1284663.3.276.peg

Subsystem: Drug metabolism